Organism: Mus musculus (translated from human by orthology)
Evidence: text mining, prediction, high-throughput screens or automatic expansion of pathway diagrams; not curated as such by hand

Text-mined or predicted regulation:
- Transcription factors without a cited paper, each regulates transcription of [this gene product]: Bach1, Mybl2, Nfe2l1, Nr4a1, Tfap4, Zfp644 [ReMap, DoRothEA confidence D]; Cebpa, Ctcf, Egr1, Fos, Gata2, Spi1, Stat1, Vdr [PAZAR, DoRothEA confidence D]; Ep300 [ENCODE-distal]; Hnf4a [ARACNe-GTEx, ENCODE-proximal, PAZAR, DoRothEA confidence D]; Nfe2l2 [HOCOMOCO, ReMap, DoRothEA confidence C]; Runx1 [HOCOMOCO, PAZAR, DoRothEA confidence C]

Target: Hgd
Identifier: O09173
Protein name: Homogentisate 1,2-dioxygenase